Vesicle trafficking > exocytic trafficking > secretory vesicle trafficking > ECHIDNA-YIP trafficking complex > component YIP5
Sequoiadendron giganteum, MapMan bin assignment (PLAZA 5.0)

Identifier: 22.5.3.2.3
Parent bin: Vesicle trafficking > exocytic trafficking > secretory vesicle trafficking > ECHIDNA-YIP trafficking complex

Genes assigned to this bin (3):
- SEGI_37536
- SEGI_41301
- SEGI_40211
